# Cell wall organisation > cell wall proteins > hydroxyproline-rich glycoprotein activities > arabinogalactan-protein activities > arabinogalactan protein glycosylation > hydroxyproline O-galactosyltransferase (GALT)

Organism: Trochodendron aralioides
Source: MapMan bin assignment (PLAZA 5.0)

Genes assigned to this bin (5):
- TAR362G0242
- TAR622G1290
- TAR627G0500
- TAR629G1571
- TAR629G3083

Identifier: 21.4.1.1.5.1
Parent bin: Cell wall organisation > cell wall proteins > hydroxyproline-rich glycoprotein activities > arabinogalactan-protein activities > arabinogalactan protein glycosylation
